# Protein export - Pseudomonas sessilinigenes
KEGG pathway psep03060
Organism: Pseudomonas sessilinigenes (Prokaryotes > Bacteria > other Gammaproteobacteria > Pseudomonas)
The steps and any description are KEGG's general ones. This genome's genes are matched to them by orthology.
Class: Genetic Information Processing > Folding, sorting and degradation

Genes
* C4K39_4104: Protein translocase subunit SecY [K03076]
* C4K39_4071: Protein translocase subunit SecE [K03073]
* C4K39_4655: Protein translocase subunit SecD [K03072]
* C4K39_4656: Protein translocase subunit SecF [K03074]
* C4K39_4654: Preprotein translocase subunit YajC [K03210]
* C4K39_3438: Inner membrane protein translocase component YidC, long form [K03217]
* C4K39_4845: Protein translocase subunit SecA [K03070; EC 7.4.2.8]
* C4K39_0384: Protein-export protein SecB (maintains pre-export unfolded state) [K03071]
* C4K39_1097: Signal recognition particle protein Ffh [K03106; EC 3.6.5.4]
* C4K39_3807: Signal recognition particle receptor FtsY [K03110]
* C4K39_0425: Twin-arginine translocation protein TatA [K03116]
* C4K39_0424: Twin-arginine translocation protein TatB [K03117]
* C4K39_0423: Twin-arginine translocation protein TatC [K03118]
* C4K39_1074: Signal peptidase I [K03100; EC 3.4.21.89]
* C4K39_4335: Lipoprotein signal peptidase [K03101; EC 3.4.23.36]
